Organism: Eragrostis curvula
Source: MapMan bin assignment (PLAZA 5.0)

Genes assigned to this bin (1):
- EJB05_19211

MapMan bin: RNA processing > RNA surveillance > exosome complex > EXO9 core complex > component CSL4
Identifier: 16.4.1.1.8
Parent bin: RNA processing > RNA surveillance > exosome complex > EXO9 core complex
